Seita.9G485100 targets
Setaria italica, PlantRegMap

Method: promoter scan with the factor's binding motif, no further support

Genes with the motif in their promoter (602):
Seita.5G189800, Seita.2G223700, Seita.3G085700, Seita.6G046100, Seita.8G174600, Seita.5G299300, Seita.9G265000, Seita.6G189200, Seita.7G038000, Seita.4G215200, Seita.9G368100, Seita.5G016200, Seita.5G313300, Seita.8G180600, Seita.5G203900, Seita.9G444200, Seita.4G178300, Seita.7G135600, Seita.9G547300, Seita.7G329300, Seita.1G374600, Seita.2G373900, Seita.7G028500, Seita.2G235500, Seita.9G221500,
Seita.3G131300, Seita.7G203900, Seita.9G214200, Seita.9G149100, Seita.6G098900, Seita.5G399900, Seita.3G252000, Seita.7G058100, Seita.5G441600, Seita.6G185900, Seita.9G323000, Seita.5G441500, Seita.2G124200, Seita.2G258100, Seita.9G288400, Seita.5G097500, Seita.4G084800, Seita.1G118400, Seita.4G157400, Seita.4G159000, Seita.1G261100, Seita.4G248000, Seita.3G070500, Seita.3G013400, Seita.4G037200,
Seita.9G145800, Seita.7G083700, Seita.9G286900, Seita.2G164800, Seita.1G302900, Seita.5G260300, Seita.9G355100, Seita.2G247400, Seita.9G327500, Seita.9G383900, Seita.8G013700, Seita.4G013000, Seita.6G183700, Seita.9G348200, Seita.5G038600, Seita.5G292100, Seita.5G336900, Seita.9G182600, Seita.4G112000, Seita.5G441900, Seita.9G068100, Seita.2G243900, Seita.7G094800, Seita.6G031500, Seita.8G236800,
Seita.5G307800, Seita.9G303800, Seita.5G043000, Seita.1G138600, Seita.7G031200, Seita.1G048900, Seita.2G280000, Seita.8G200400, Seita.1G178000, Seita.9G068400, Seita.2G077700, Seita.2G369000, Seita.7G134000, Seita.5G340800, Seita.5G282100, Seita.6G136800, Seita.8G056800, Seita.5G203800, Seita.9G033300, Seita.2G381300, Seita.2G293200, Seita.3G056700, Seita.1G300900, Seita.6G044900, Seita.1G170000,
Seita.3G289200, Seita.4G109700, Seita.6G182100, Seita.7G071100, Seita.6G204900, Seita.5G049600, Seita.5G415100, Seita.9G475700, Seita.1G205300, Seita.7G032600, Seita.7G317500, Seita.1G254100, Seita.9G388500, Seita.J025100, Seita.5G401600, Seita.7G229900, Seita.1G066600, Seita.2G046600, Seita.3G334000, Seita.5G083600, Seita.3G208800, Seita.3G141100, Seita.2G061000, Seita.1G100200, Seita.3G365800,
Seita.3G407800, Seita.2G095600, Seita.4G073700, Seita.7G313700, Seita.9G208600, Seita.3G398300, Seita.7G319700, Seita.6G129700, Seita.3G202100, Seita.9G354500, Seita.2G357400, Seita.9G578500, Seita.4G246400, Seita.9G133200, Seita.8G193000, Seita.8G208000, Seita.1G224700, Seita.5G302400, Seita.5G103900, Seita.7G165600, Seita.9G447600, Seita.8G232600, Seita.5G120300, Seita.7G319200, Seita.2G233100,
Seita.9G040900, Seita.5G242100, Seita.6G064900, Seita.1G163700, Seita.8G112600, Seita.9G432600, Seita.1G133200, Seita.9G073800, Seita.1G094500, Seita.9G279900, Seita.3G383300, Seita.6G254900, Seita.8G221400, Seita.7G136200, Seita.4G246500, Seita.5G310700, Seita.5G093600, Seita.7G061400, Seita.5G162200, Seita.9G464700, Seita.3G272600, Seita.4G228100, Seita.3G372200, Seita.2G260300, Seita.4G107900,
Seita.6G190200, Seita.9G085700, Seita.9G455300, Seita.9G160700, Seita.7G162900, Seita.8G048200, Seita.1G271700, Seita.5G398900, Seita.4G219500, Seita.3G063800, Seita.2G241200, Seita.9G027400, Seita.1G362800, Seita.5G311700, Seita.6G187500, Seita.7G186000, Seita.5G226800, Seita.2G388600, Seita.9G545700, Seita.8G099500, Seita.3G392000, Seita.5G374300, Seita.9G232100, Seita.5G377900, Seita.3G169300,
Seita.8G087600, Seita.7G298000, Seita.5G213400, Seita.9G345800, Seita.6G011200, Seita.6G015800, Seita.7G030600, Seita.6G138300, Seita.8G093800, Seita.9G358500, Seita.3G229800, Seita.5G461200, Seita.9G016900, Seita.6G176400, Seita.6G020900, Seita.7G243700, Seita.3G370000, Seita.6G088300, Seita.5G365700, Seita.8G090000, Seita.4G052500, Seita.9G299000, Seita.7G312400, Seita.4G242000, Seita.1G042400,
Seita.1G076800, Seita.9G393800, Seita.2G037100, Seita.2G406400, Seita.5G165700, Seita.1G082000, Seita.5G011900, Seita.2G366500, Seita.7G171800, Seita.9G020200, Seita.3G298200, Seita.4G084500, Seita.3G027300, Seita.1G127400, Seita.6G042800, Seita.9G264300, Seita.4G180600, Seita.5G234400, Seita.8G148200, Seita.5G083800, Seita.5G265500, Seita.9G243700, Seita.5G217300, Seita.2G419400, Seita.5G021800,
Seita.9G088900, Seita.5G399800, Seita.8G252200, Seita.1G039100, Seita.7G143000, Seita.2G419800, Seita.9G198400, Seita.9G271800, Seita.4G191400, Seita.9G386400, Seita.7G178300, Seita.9G024200, Seita.9G008000, Seita.9G037500, Seita.2G102900, Seita.5G377500, Seita.4G243700, Seita.3G227100, Seita.9G231700, Seita.5G163300, Seita.9G156300, Seita.8G124500, Seita.9G220800, Seita.9G274300, Seita.3G324600,
Seita.7G035300, Seita.8G058000, Seita.3G187300, Seita.5G119800, Seita.9G106000, Seita.3G061300, Seita.3G268800, Seita.7G161900, Seita.4G027900, Seita.4G074600, Seita.9G531700, Seita.1G345900, Seita.2G172500, Seita.5G239600, Seita.8G199500, Seita.7G287700, Seita.5G415000, Seita.6G191800, Seita.3G174100, Seita.5G450100, Seita.6G172000, Seita.8G239100, Seita.2G185900, Seita.3G107300, Seita.2G002000,
Seita.7G276000, Seita.6G011000, Seita.2G310400, Seita.3G338400, Seita.9G442200, Seita.7G146400, Seita.1G147100, Seita.3G057700, Seita.1G305900, Seita.4G148100, Seita.3G235400, Seita.9G116700, Seita.8G094900, Seita.3G256200, Seita.6G028700, Seita.7G201700, Seita.5G006100, Seita.7G315600, Seita.1G076900, Seita.5G261900, Seita.9G135100, Seita.5G124500, Seita.9G116900, Seita.1G111800, Seita.6G015600,
Seita.8G248500, Seita.4G033300, Seita.1G218600, Seita.9G122600, Seita.9G198100, Seita.5G170800, Seita.7G305400, Seita.1G198000, Seita.2G274700, Seita.1G055300, Seita.9G388300, Seita.3G209900, Seita.1G307600, Seita.7G107900, Seita.4G201000, Seita.9G304200, Seita.3G177400, Seita.5G432500, Seita.7G096800, Seita.9G113000, Seita.6G128800, Seita.3G060800, Seita.1G302100, Seita.4G028200, Seita.9G520900,
Seita.9G244600, Seita.3G302100, Seita.5G244100, Seita.7G222400, Seita.9G010900, Seita.2G026100, Seita.2G396300, Seita.8G097200, Seita.6G126300, Seita.2G266700, Seita.1G309100, Seita.4G105900, Seita.3G262900, Seita.9G021900, Seita.9G040800, Seita.1G094200, Seita.2G293800, Seita.J030500, Seita.5G333400, Seita.2G292600, Seita.7G179000, Seita.7G014500, Seita.7G224500, Seita.1G103700, Seita.5G435000,
Seita.8G109500, Seita.2G104000, Seita.4G027800, Seita.1G143200, Seita.2G110300, Seita.1G078400, Seita.5G061100, Seita.5G066700, Seita.9G193200, Seita.5G265800, Seita.5G199100, Seita.8G130100, Seita.8G024200, Seita.2G271300, Seita.2G347600, Seita.9G515900, Seita.9G099900, Seita.5G467000, Seita.9G522000, Seita.3G002500, Seita.3G159100, Seita.5G178100, Seita.8G138700, Seita.2G339500, Seita.6G167400,
Seita.6G076300, Seita.5G325300, Seita.7G165700, Seita.5G351700, Seita.3G078900, Seita.5G272300, Seita.4G279500, Seita.9G161400, Seita.6G016500, Seita.7G313600, Seita.2G001200, Seita.8G025700, Seita.4G239300, Seita.3G262100, Seita.5G099400, Seita.5G222900, Seita.3G161400, Seita.9G087500, Seita.5G169500, Seita.2G304200, Seita.1G306900, Seita.2G092800, Seita.8G230100, Seita.2G131600, Seita.9G139200,
Seita.1G052300, Seita.3G237700, Seita.9G435800, Seita.4G213200, Seita.1G154800, Seita.6G101000, Seita.9G500200, Seita.2G406500, Seita.5G470000, Seita.8G162000, Seita.2G135400, Seita.5G315100, Seita.2G290100, Seita.9G195500, Seita.8G089000, Seita.8G098800, Seita.5G084400, Seita.3G026000, Seita.8G026400, Seita.1G223200, Seita.9G112800, Seita.2G103000, Seita.7G219900, Seita.8G076700, Seita.1G185000,
Seita.5G161400, Seita.9G350800, Seita.7G055700, Seita.8G135900, Seita.4G279600, Seita.3G332200, Seita.5G453500, Seita.8G154000, Seita.9G058800, Seita.9G454000, Seita.1G282400, Seita.8G104000, Seita.9G145000, Seita.3G336600, Seita.7G223500, Seita.3G398400, Seita.9G404200, Seita.8G112500, Seita.8G116800, Seita.7G108100, Seita.9G402400, Seita.4G091100, Seita.3G326700, Seita.5G363900, Seita.8G232900,
Seita.3G074500, Seita.3G029200, Seita.7G233600, Seita.2G138500, Seita.3G289800, Seita.5G031800, Seita.1G351200, Seita.1G179600, Seita.7G278100, Seita.2G385300, Seita.9G073200, Seita.9G154500, Seita.3G344000, Seita.9G215800, Seita.9G090500, Seita.7G233800, Seita.7G263800, Seita.3G177800, Seita.3G105800, Seita.9G423900, Seita.9G554600, Seita.3G148100, Seita.3G108200, Seita.3G263700, Seita.3G001200,
Seita.9G288300, Seita.1G151900, Seita.3G282200, Seita.5G272000, Seita.1G066400, Seita.2G278900, Seita.4G009500, Seita.6G037000, Seita.4G056600, Seita.1G052400, Seita.7G060500, Seita.5G144200, Seita.9G157100, Seita.1G126500, Seita.9G177600, Seita.9G426000, Seita.2G129200, Seita.1G353600, Seita.5G386700, Seita.1G109000, Seita.2G293400, Seita.9G195600, Seita.2G031000, Seita.2G438200, Seita.7G212400,
Seita.9G046100, Seita.4G059400, Seita.6G117400, Seita.3G281500, Seita.5G321500, Seita.3G012500, Seita.2G284200, Seita.8G027000, Seita.8G089100, Seita.6G212100, Seita.4G253900, Seita.3G072000, Seita.5G332100, Seita.3G043600, Seita.4G013200, Seita.7G188600, Seita.6G238700, Seita.7G308000, Seita.2G161200, Seita.5G235300, Seita.6G222500, Seita.7G222000, Seita.7G318500, Seita.8G078400, Seita.3G021100,
Seita.5G220000, Seita.3G101800, Seita.9G459000, Seita.9G311700, Seita.5G369200, Seita.9G315100, Seita.6G138800, Seita.6G148400, Seita.5G454600, Seita.2G351000, Seita.1G158400, Seita.8G215700, Seita.4G257200, Seita.8G110500, Seita.1G302800, Seita.2G150000, Seita.1G364500, Seita.8G067900, Seita.5G239100, Seita.2G233300, Seita.2G301900, Seita.2G254000, Seita.5G079600, Seita.3G001300, Seita.5G242200,
Seita.9G517900, Seita.6G173000, Seita.2G007300, Seita.3G124600, Seita.6G163800, Seita.9G088000, Seita.2G277800, Seita.3G171200, Seita.7G258200, Seita.5G292200, Seita.2G233400, Seita.2G185800, Seita.9G338300, Seita.3G095600, Seita.9G200200, Seita.4G221500, Seita.7G170800, Seita.7G132800, Seita.9G212000, Seita.3G397900, Seita.8G182900, Seita.9G209200, Seita.2G280900, Seita.5G166600, Seita.3G109700,
Seita.1G320200, Seita.9G241700
